Organism: Vibrio nereis. Proteins placed by automatic annotation (unreviewed entries).

Sub-pathway: D-ribose 5-phosphate from beta-D-ribopyranose
Step 1 of 2: D-ribose pyranase (EC 5.4.99.62). Genes: rbsD (AKJ17_03515, A0A0M0HS68)
  beta-D-ribopyranose = beta-D-ribofuranose [RHEA:25432]
Step 2 of 2: ribokinase (EC 2.7.1.15). Genes: rbsK (AKJ17_03535, A0A0M0HRQ7)
  D-ribose + ATP = D-ribose 5-phosphate + ADP + H(+) [RHEA:13697]

Pathway: D-ribose degradation (carbohydrate metabolism) in Vibrio nereis.
